One subsystem of 1802.11 (emmamglass/ProbioticsAndWomensHealth), a genome-scale metabolic model of Mycobacterium farcinogenes: 37 reactions and 75 genes.
The model file names no subsystems; reactions are grouped by the subsystem or pathway that their identifiers have in BiGG, VMH, KEGG or MetaCyc, so a group may be only a fragment of its pathway.
Identifiers like mgo:AFA91_12450 are KEGG genes, often of other species, which seem to stand in for this genome's matching genes.

1. Aminoacetone:Oxygen Oxidoreductase(Deaminating), EC 1.4.3.21, 1.4.3.4
   Aminoacetone + H2O + O2 -> NH3 + H2O2 + 2-Oxopropanal  (cytosol)
   Genes: mgo:AFA91_12450 or mft:XA26_20340 or myv:G155_17470 or mmal:CKJ54_00815 or mft:XA26_34530 or myv:G155_16840 or micc:AUP74_02000 or msm:MSMEG_2526 or miz:BAB75_21190 or mthn:4412656_02369

2. Rxn0-5234.M.Chlamyexp.L-Allo-Threonine, EC 4.1.2.48, 4.1.2.49, 4.1.2.5
   L-Allothreonine <-> Glycine + Acetaldehyde  (cytosol)
   Genes: myv:G155_18915

3. Threonine Aldolase, EC 4.1.2.5
   L-Threonine <-> Glycine + Acetaldehyde  (cytosol)
   Genes: myv:G155_18915

4. Glycine-Cleavage Complex (Lipoylprotein), Mitochondrial, EC 1.4.4.2
   Lipoylprotein + Glycine + H+ <-> S-Aminomethyldihydrolipoylprotein + CO2  (cytosol)
   Genes: myv:G155_16560

5. S-Aminomethyldihydrolipoylprotein:(6S)-Tetrahydrofolate Aminomethyltransferase (Ammonia-Forming), EC 2.1.2.10
   Tetrahydrofolate + S-Aminomethyldihydrolipoylprotein <-> NH3 + 5-10-Methylenetetrahydrofolate + Dihydrolipolprotein  (cytosol)
   Genes: mop:Mesop_5745 or myv:G155_18300 or mmas:MYMAC_006077

6. 5,10-Methylenetetrahydrofolate:glycine hydroxymethyltransferase, EC 2.1.2.1
   L-Serine + Tetrahydrofolate <-> H2O + Glycine + 5-10-Methylenetetrahydrofolate  (cytosol)
   Genes: myv:G155_22835

7. dihydrolipoylprotein:NAD+ oxidoreductase, EC 1.8.1.4
   Dihydrolipolprotein + NAD <-> NADH + H+ + Lipoylprotein  (cytosol)
   Genes: sace:GIY23_15780 or mft:XA26_52460 or lil:LA_2115 or achr:C2U31_17550 or cap:CLDAP_39200 or shy:SHJG_0780

8. Creatine amidinohydrolase, EC 3.5.3.3
   Creatine + H2O -> Urea + Sarcosine  (cytosol)
   Genes: oar:OA238_c34120 or sagu:CDO87_10985 or rxy:Rxyl_0461

9. SARCOX-RXN, EC 1.5.3.1
   H2O + O2 + Sarcosine -> H2O2 + Glycine + Formaldehyde  (cytosol)
   Genes: myv:G155_27910

10. D-Glycerate Dehydrogenase, EC 1.1.1.79, 1.1.1.81
   Glycerate + NADP <-> Hydroxypyruvate + NADPH + H+  (cytosol)
   Genes: ahg:AHOG_20550

11. D-Glycerate Dehydrogenase, EC 1.1.1.26, 1.1.1.29, 1.1.1.81
   NAD + Glycerate <-> NADH + H+ + Hydroxypyruvate  (cytosol)
   Genes: ahg:AHOG_20550 or mfj:MFLOJ_30330

12. Aspartate Kinase, EC 2.7.2.4
   L-Aspartate + ATP <-> 4-Phospho-L-aspartate + ADP  (cytosol)
   Genes: myv:G155_27770

13. Aspartate-Semialdehyde Dehydrogenase, EC 1.2.1.11
   NADPH + H+ + 4-Phospho-L-aspartate <-> NADP + Phosphate + L-Aspartate4-semialdehyde  (cytosol)
   Genes: myv:G155_27765 or kci:CKCE_0405

14. Homoserine Dehydrogenase, EC 1.1.1.3
   L-Homoserine + NAD <-> L-Aspartate4-semialdehyde + NADH + H+  (cytosol)
   Genes: myv:G155_21380

15. Homoserine Dehydrogenase, EC 1.1.1.3
   NADP + L-Homoserine <-> NADPH + H+ + L-Aspartate4-semialdehyde  (cytosol)
   Genes: myv:G155_21380

16. L-2,4-diaminobutyrate:2-oxoglutarate 4-aminotransferase, EC 2.6.1.-, 2.6.1.76
   L-Glutamate + L-Aspartate4-semialdehyde <-> L-2,4-Diaminobutyrate + 2-Oxoglutarate  (cytosol)
   Genes: myv:G155_17690 or scu:SCE1572_25070 or mft:XA26_53940

17. 3Php Transaminase, EC 2.6.1.52
   phosphoserine + 2-Oxoglutarate <-> 3-Phosphonooxypyruvate + L-Glutamate  (cytosol)
   Genes: mft:XA26_11700

18. Phosphoglycerate Dehydrogenase, EC 1.1.1.95
   NAD + 3-Phosphoglycerate <-> NADH + H+ + 3-Phosphonooxypyruvate  (cytosol)
   Genes: phs:C2L64_49480 or mauu:NCTC10437_00808 or myv:G155_11430

19. rxn07840, EC 1.14.11.-, 1.14.11.55
   O2 + 2-Oxoglutarate + Ectoine -> 5-Hydroxyectoine + CO2 + Succinate  (cytosol)
   Genes: pfla:Pflav_024210 or myv:G155_17680 or lrs:PX52LOC_00548

20. L-2,4-diaminobutanoate carboxy-lyase, EC 4.1.1.86
   H+ + L-2,4-Diaminobutyrate -> CO2 + 1,3-Propanediamine  (cytosol)
   Genes: mft:XA26_53930

21. L-2,4-diaminobutyrate acetyltransferase, EC 2.3.1.178
   Acetyl-CoA + L-2,4-Diaminobutyrate -> N-gamma-Acetyldiaminobutyrate + CoA + H+  (cytosol)
   Genes: myv:G155_17695

22. Ectoine hydro-lyase, EC 4.2.1.108
   N-gamma-Acetyldiaminobutyrate <-> Ectoine + H2O  (cytosol)
   Genes: myv:G155_17685

23. R09800, EC 3.5.4.44
   Ectoine + H2O <-> (2S)-2-acetamido-4-aminobutanoate  (cytosol)
   Genes: pbo:PACID_31230 or mamo:A6B35_17580 or lne:FZC33_33975 or agg:C1N71_08255

24. choline,reduced-ferredoxin:oxygen oxidoreductase, EC 1.14.15.7
   O2 + 2 H+ + Choline + 2 Reducedferredoxin <-> 2 H2O + Betaine aldehyde + 2 Oxidizedferredoxin  (cytosol)
   Genes: mchi:AN480_06095 or mvq:MYVA_5444 or myv:G155_10285 or mav:MAV_5278 or mshg:MSG_00156

25. Betaine-Aldehyde Dehydrogenase, EC 1.2.1.8
   Betaine aldehyde + H2O + NAD <-> BET + NADH + 2 H+  (cytosol)
   Genes: azc:AZC_1184 or hdi:HDIA_4710 or aua:M673_09335 or star:G3545_24405 or myv:G155_08715 or anc:GBB76_09075

26. P-Cumic Alcohol:Nadp+ Oxidoreductase, EC 1.2.1.8
   H2O + NADP + Betaine aldehyde <-> NADPH + 2 H+ + BET  (cytosol)
   Genes: azc:AZC_1184 or hdi:HDIA_4710 or aua:M673_09335 or star:G3545_24405 or myv:G155_08715 or anc:GBB76_09075

27. ATP:L-homoserine O-phosphotransferase, EC 2.7.1.39
   ATP + L-Homoserine -> O-Phospho-L-homoserine + ADP + H+  (cytosol)
   Genes: mph:MLP_05920 or mft:XA26_43610

28. O-Phospho-L-homoserine phospho-lyase (adding water), EC 4.2.3.1, 4.2.99.2
   H2O + O-Phospho-L-homoserine -> Phosphate + L-Threonine  (cytosol)
   Genes: mft:XA26_43620

29. L-Threonine:NAD+ oxidoreductase, EC 1.1.1.103
   NAD + L-Threonine <-> L-2-Amino-acetoacetate + NADH + H+  (cytosol)
   Genes: kyr:CVV65_09800 or nbr:O3I_025090

30. L-serine dehydratase, EC 4.3.1.19
   L-Threonine -> NH3 + 2-Oxobutyrate  (cytosol)
   Genes: msm:MSMEG_3532 or myv:G155_14505

31. Cystathionine gamma-lyase, EC 4.4.1.1
   H2O + Cystathionine -> NH3 + L-Cysteine + 2-Oxobutyrate  (cytosol)
   Genes: myv:G155_11520

32. L-Serine Hydro-Lyase (Adding Hydrogen Sulfide, L-Cysteine-Forming), EC 4.2.1.22
   L-Serine + H+ + H2S <-> H2O + L-Cysteine  (cytosol)
   Genes: myv:G155_22950

33. L-O-Phosphoserine phosphohydrolase, EC 3.1.3.3
   H2O + phosphoserine -> Phosphate + L-Serine  (cytosol)
   Genes: myv:G155_11150

34. CYSTATHIONINE-BETA-SYNTHASE-RXN, EC 4.2.1.22
   L-Serine + Homocysteine <-> (2R)-2-azaniumyl-4-{[(2R)-2-azaniumyl-2-carboxylatoethyl]sulfanyl}butanoate + H2O  (cytosol)
   Genes: myv:G155_22950

35. Tryptophan Synthase, EC 4.2.1.20
   L-Serine + Indoleglycerol phosphate <-> H2O + L-Tryptophan + Glyceraldehyde3-phosphate  (cytosol)
   Genes: mdx:BTO20_17330 or myv:G155_14740 or mft:XA26_30480

36. L-Serine Ammonia-Lyase, EC 4.2.1.13, 4.3.1.17, 4.3.1.19
   L-Serine -> NH3 + Pyruvate  (cytosol)
   Genes: myv:G155_03605 or msm:MSMEG_3532 or myv:G155_14505

37. Cdp-Diacylglycerol:L-Serine 3-Phosphatidyltransferase, EC 2.7.8.8
   L-Serine + CDP-diacylglycerol <-> CMP + H+ + ps_BS  (cytosol)
   Genes: myv:G155_26130

Genes: mgo:AFA91_12450, mft:XA26_20340, myv:G155_17470, mmal:CKJ54_00815, mft:XA26_34530, myv:G155_16840, micc:AUP74_02000, msm:MSMEG_2526, miz:BAB75_21190, mthn:4412656_02369, myv:G155_18915, oar:OA238_c34120, sagu:CDO87_10985, rxy:Rxyl_0461, myv:G155_16560, ahg:AHOG_20550, mfj:MFLOJ_30330, sace:GIY23_15780, mft:XA26_52460, lil:LA_2115, achr:C2U31_17550, cap:CLDAP_39200, shy:SHJG_0780, myv:G155_27770, kyr:CVV65_09800, nbr:O3I_025090, myv:G155_21380, mft:XA26_11700, myv:G155_22950, mdx:BTO20_17330, myv:G155_14740, mft:XA26_30480, myv:G155_27910, azc:AZC_1184, hdi:HDIA_4710, aua:M673_09335, star:G3545_24405, myv:G155_08715, anc:GBB76_09075, myv:G155_17690, scu:SCE1572_25070, mft:XA26_53940, mop:Mesop_5745, myv:G155_18300, mmas:MYMAC_006077, pbo:PACID_31230, mamo:A6B35_17580, lne:FZC33_33975, agg:C1N71_08255, myv:G155_27765, kci:CKCE_0405, pfla:Pflav_024210, myv:G155_17680, lrs:PX52LOC_00548, mchi:AN480_06095, mvq:MYVA_5444, myv:G155_10285, mav:MAV_5278, mshg:MSG_00156, mph:MLP_05920, mft:XA26_43610, mft:XA26_43620, myv:G155_17685, myv:G155_03605, msm:MSMEG_3532, myv:G155_14505, mft:XA26_53930, myv:G155_26130, myv:G155_17695, myv:G155_11520, myv:G155_22835, phs:C2L64_49480, mauu:NCTC10437_00808, myv:G155_11430, myv:G155_11150

Subsystem: Glycine, serine and threonine metabolism